Organism: Sequoiadendron giganteum
Source: MapMan bin assignment (PLAZA 5.0)

CER1-CER3 complex (13):
SEGI_31187, SEGI_18220, SEGI_35141, SEGI_11152, SEGI_41243, SEGI_41223, SEGI_21403, SEGI_07441, SEGI_24141, SEGI_05141, SEGI_12642, SEGI_08675, SEGI_12148

MapMan bin: Cell wall organisation > cutin and suberin > cuticular lipid formation > alkane-forming pathway
Identifier: 21.9.1.7
Parent bin: Cell wall organisation > cutin and suberin > cuticular lipid formation
Child terms with annotated genes: Cell wall organisation > cutin and suberin > cuticular lipid formation > alkane-forming pathway > CER1-CER3 alkane-forming complex (13)
